A KEGG organism pathway
Organism: Oceanisphaera profunda (Prokaryotes > Bacteria > other Gammaproteobacteria > Oceanisphaera)
The steps and any description are KEGG's general ones. This genome's genes are matched to them by orthology.

## Reactions
3-Oxo-OPC8-CoA => OPC6-CoA. OPC6-CoA + Acetyl-CoA <=> CoA + 3-Oxo-OPC8-CoA (R07891, EC 2.3.1.16). Catalysed by acetyl-CoA acyltransferase: CBP31_01215, CBP31_07115.
3-Oxo-OPC6-CoA => OPC4-CoA. OPC4-CoA + Acetyl-CoA <=> CoA + 3-Oxo-OPC6-CoA (R07895, EC 2.3.1.16). Catalysed by acetyl-CoA acyltransferase: CBP31_01215, CBP31_07115.
3-Oxo-OPC4-CoA => (+)-7-Isojasmonic acid CoA. (+)-7-Isojasmonic acid CoA + Acetyl-CoA <=> CoA + 3-Oxo-OPC4-CoA (R07899, EC 2.3.1.16). Catalysed by acetyl-CoA acyltransferase: CBP31_01215, CBP31_07115.

The pathway described above: alpha-Linolenic acid metabolism - Oceanisphaera profunda
KEGG pathway opf00592
Class: Metabolism > Lipid metabolism
